Organism: Spinactinospora alkalitolerans. Proteins placed by automatic annotation (unreviewed entries).

Member: maltokinase (EC 2.7.1.175). Genes: HDA32_000957 (A0A852TRB0)
  D-maltose + ATP = alpha-maltose 1-phosphate + ADP + H(+) [RHEA:31915]
Other members. Genes: glgB (HDA32_000956, A0A852TNC2)

Pathway: glycogen biosynthesis (glycan biosynthesis) in Spinactinospora alkalitolerans.
